Pathway: Glycolysis / Gluconeogenesis - Aeromonas rivipollensis
KEGG pathway arv00010
Organism: Aeromonas rivipollensis (Prokaryotes > Bacteria > other Gammaproteobacteria > Aeromonas)
Projected from a reference pathway through KEGG orthologs, so not all of it need apply to this organism.
Class: Metabolism > Carbohydrate metabolism

Glycolysis is the process of converting glucose into pyruvate and generating small amounts of ATP (energy) and NADH (reducing power). It is a central pathway that produces important precursor metabolites: six-carbon compounds of glucose-6P and fructose-6P and three-carbon compounds of glycerone-P, glyceraldehyde-3P, glycerate-3P, phosphoenolpyruvate, and pyruvate. Acetyl-CoA, another important precursor metabolite, is produced by oxidative decarboxylation of pyruvate. When the enzyme genes of this pathway are examined in completely sequenced genomes, the reaction steps of three-carbon compounds from glycerone-P to pyruvate form a conserved core module, which is found in almost all organisms and which sometimes contains operon structures in bacterial genomes. Gluconeogenesis is a synthesis pathway of glucose from noncarbohydrate precursors. It is essentially a reversal of glycolysis with minor variations of alternative paths.

Glycolysis (Embden-Meyerhof pathway), glucose => pyruvate (module M00001, complete in this genome)
(1) alpha-D-Glucose => alpha-D-Glucose 6-phosphate. ATP + alpha-D-Glucose <=> ADP + alpha-D-Glucose 6-phosphate (R01786, EC 2.7.1.2). Catalysed by glucokinase: C7N77_10980. Alternatively: Polyphosphate + alpha-D-Glucose <=> Polyphosphate + alpha-D-Glucose 6-phosphate (R02189, EC 2.7.1.63). Catalysed by polyphosphate glucokinase: C7N77_08140.
(2) alpha-D-Glucose 6-phosphate <=> D-Fructose 6-phosphate (R13199, EC 5.3.1.9). Catalysed by glucose-6-phosphate isomerase: C7N77_04740.
(3) D-Fructose 6-phosphate => D-Fructose 1,6-bisphosphate. ATP + D-Fructose 6-phosphate <=> ADP + D-Fructose 1,6-bisphosphate (R00756, EC 2.7.1.11). Catalysed by 6-phosphofructokinase 1: pfkA (C7N77_13640).
(4) D-Fructose 1,6-bisphosphate <=> Glycerone phosphate + D-Glyceraldehyde 3-phosphate (R01068, EC 4.1.2.13). Catalysed by fructose-bisphosphate aldolase, class II: C7N77_07345.
(5) Glycerone phosphate <=> D-Glyceraldehyde 3-phosphate. D-Glyceraldehyde 3-phosphate <=> Glycerone phosphate (R01015, EC 5.3.1.1). Catalysed by triosephosphate isomerase (TIM): C7N77_19825, C7N77_13645.
(6) D-Glyceraldehyde 3-phosphate <=> 3-Phospho-D-glyceroyl phosphate. D-Glyceraldehyde 3-phosphate + Orthophosphate + NAD+ <=> 3-Phospho-D-glyceroyl phosphate + NADH + H+ (R01061, EC 1.2.1.12). Catalysed by glyceraldehyde 3-phosphate dehydrogenase (phosphorylating): C7N77_20115, gap (C7N77_00480).
(7) 3-Phospho-D-glyceroyl phosphate <=> 3-Phospho-D-glycerate. ATP + 3-Phospho-D-glycerate <=> ADP + 3-Phospho-D-glyceroyl phosphate (R01512, EC 2.7.2.3). Catalysed by phosphoglycerate kinase: pgk (C7N77_07340).
(8) 3-Phospho-D-glycerate <=> 2-Phospho-D-glycerate. 2-Phospho-D-glycerate <=> 3-Phospho-D-glycerate (R01518, EC 5.4.2.12). Catalysed by 2,3-bisphosphoglycerate-independent phosphoglycerate mutase: C7N77_03090.
(9) 2-Phospho-D-glycerate <=> Phosphoenolpyruvate. 2-Phospho-D-glycerate <=> Phosphoenolpyruvate + H2O (R00658, EC 4.2.1.11). Catalysed by enolase 1/2/3: C7N77_07490.
(10) Phosphoenolpyruvate => Pyruvate. ATP + Pyruvate <=> ADP + Phosphoenolpyruvate (R00200, EC 2.7.1.40). Catalysed by pyruvate kinase: pyk (C7N77_10970), C7N77_10360.

Gluconeogenesis, oxaloacetate => fructose-6P (module M00003, complete in this genome)
(1) Oxaloacetate => Phosphoenolpyruvate. ATP + Oxaloacetate <=> ADP + Phosphoenolpyruvate + CO2 (R00341, EC 4.1.1.49). Catalysed by phosphoenolpyruvate carboxykinase (ATP): pckA (C7N77_06935).
(2) Phosphoenolpyruvate <=> 2-Phospho-D-glycerate. Reaction R00658 (C7N77_07490), as in step 9 of module M00001.
(3) 2-Phospho-D-glycerate <=> 3-Phospho-D-glycerate. Reaction R01518 (C7N77_03090), as in step 8 of module M00001.
(4) 3-Phospho-D-glycerate <=> 3-Phospho-D-glyceroyl phosphate. Reaction R01512 (pgk), as in step 7 of module M00001.
(5) 3-Phospho-D-glyceroyl phosphate <=> D-Glyceraldehyde 3-phosphate. Reaction R01061 (C7N77_20115, gap), as in step 6 of module M00001.
(6) D-Glyceraldehyde 3-phosphate <=> Glycerone phosphate. Reaction R01015 (C7N77_19825, C7N77_13645), as in step 5 of module M00001.
(7) Glycerone phosphate + D-Glyceraldehyde 3-phosphate <=> D-Fructose 1,6-bisphosphate. Reaction R01068 (C7N77_07345), as in step 4 of module M00001.
(8) D-Fructose 1,6-bisphosphate => D-Fructose 6-phosphate. D-Fructose 1,6-bisphosphate + H2O <=> D-Fructose 6-phosphate + Orthophosphate (R00762, EC 3.1.3.11). Catalysed by fructose-1,6-bisphosphatase II: glpX (C7N77_02310); fructose-1,6-bisphosphatase I: C7N77_15325.

Pyruvate oxidation, pyruvate => acetyl-CoA (module M00307, complete in this genome)
(1) Pyruvate + Thiamin diphosphate => 2-(alpha-Hydroxyethyl)thiamine diphosphate. Pyruvate + Thiamin diphosphate <=> 2-(alpha-Hydroxyethyl)thiamine diphosphate + CO2 (R00014, EC 1.2.4.1). Catalysed by pyruvate dehydrogenase E1 component: aceE (C7N77_06435).
(2) 2-(alpha-Hydroxyethyl)thiamine diphosphate + Enzyme N6-(lipoyl)lysine <=> [Dihydrolipoyllysine-residue acetyltransferase] S-acetyldihydrolipoyllysine + Thiamin diphosphate (R03270, EC 1.2.4.1). Catalysed by pyruvate dehydrogenase E1 component: aceE.
(3) [Dihydrolipoyllysine-residue acetyltransferase] S-acetyldihydrolipoyllysine <=> Acetyl-CoA + Enzyme N6-(dihydrolipoyl)lysine. Acetyl-CoA + Enzyme N6-(dihydrolipoyl)lysine <=> CoA + [Dihydrolipoyllysine-residue acetyltransferase] S-acetyldihydrolipoyllysine (R02569, EC 2.3.1.12). Catalysed by pyruvate dehydrogenase E2 component (dihydrolipoyllysine-residue acetyltransferase): aceF (C7N77_06440).
  Alternative to steps 1-3: Pyruvate => Acetyl-CoA. Pyruvate + CoA + NAD+ <=> Acetyl-CoA + CO2 + NADH + H+ (R00209, EC 1.2.1.104). Catalysed by pyruvate dehydrogenase E1 component: aceE; dihydrolipoyl dehydrogenase: lpdA (C7N77_06445); pyruvate dehydrogenase E2 component (dihydrolipoyllysine-residue acetyltransferase): aceF. Alternatively: 2 Reduced ferredoxin + Acetyl-CoA + CO2 + 2 H+ <=> 2 Oxidized ferredoxin + Pyruvate + CoA (R01196, EC 1.2.7.1). Catalysed by pyruvate-ferredoxin/flavodoxin oxidoreductase: nifJ (C7N77_18365). Alternatively: Pyruvate + CoA + Oxidized flavodoxin <=> Acetyl-CoA + CO2 + Reduced flavodoxin (R10866, EC 1.2.8.1). Catalysed by pyruvate-ferredoxin/flavodoxin oxidoreductase: nifJ.
(4) Enzyme N6-(dihydrolipoyl)lysine <=> Enzyme N6-(lipoyl)lysine. Enzyme N6-(dihydrolipoyl)lysine + NAD+ <=> Enzyme N6-(lipoyl)lysine + NADH + H+ (R07618, EC 1.8.1.4). Catalysed by dihydrolipoyl dehydrogenase: lpdA.

Further reactions
  alpha-D-Glucose <=> beta-D-Glucose (R01602, EC 5.1.3.3). Catalysed by aldose 1-epimerase: galM (C7N77_05240), C7N77_10445.
  beta-D-Glucose => beta-D-Glucose 6-phosphate. ATP + beta-D-Glucose <=> ADP + beta-D-Glucose 6-phosphate (R01600, EC 2.7.1.2). Catalysed by glucokinase: C7N77_10980.
  beta-D-Glucose => beta-D-Glucose 6-phosphate. Polyphosphate + beta-D-Glucose <=> Polyphosphate + beta-D-Glucose 6-phosphate (R02187, EC 2.7.1.63). Catalysed by polyphosphate glucokinase: C7N77_08140.
  alpha-D-Glucose 6-phosphate <=> beta-D-Glucose 6-phosphate (R02739, EC 5.1.3.15, 5.3.1.9). Catalysed by glucose-6-phosphate 1-epimerase: C7N77_00485; glucose-6-phosphate isomerase: C7N77_04740.
  alpha-D-Glucose 6-phosphate <=> beta-D-Fructose 6-phosphate (R02740, EC 5.3.1.9). Catalysed by glucose-6-phosphate isomerase: C7N77_04740.
  Pyruvate <=> Phosphoenolpyruvate. ATP + Pyruvate + H2O <=> AMP + Phosphoenolpyruvate + Orthophosphate (R00199, EC 2.7.9.2). Catalysed by pyruvate, water dikinase: C7N77_12075.
  Acetate => Acetyl-CoA. ATP + Acetate + CoA <=> AMP + Diphosphate + Acetyl-CoA (R00235, EC 6.2.1.1). Catalysed by acetyl-CoA synthetase: acs (C7N77_20035).
  Acetaldehyde <=> Acetate. Acetaldehyde + NADP+ + H2O <=> Acetate + NADPH + H+ (R00711, EC 1.2.1.-). Catalysed by aldehyde dehydrogenase: C7N77_09570.
  Ethanol <=> Acetaldehyde. Ethanol + NADP+ <=> Acetaldehyde + NADPH + H+ (R00746, EC 1.1.1.2). Catalysed by alcohol dehydrogenase (NADP+): C7N77_09935.
  Ethanol <=> Acetaldehyde. Ethanol + NAD+ <=> Acetaldehyde + NADH + H+ (R00754, EC 1.1.1.1). Catalysed by S-(hydroxymethyl)glutathione dehydrogenase / alcohol dehydrogenase: C7N77_03490; acetaldehyde dehydrogenase / alcohol dehydrogenase: C7N77_16960; alcohol dehydrogenase: C7N77_18540.
  D-Glucose 1-phosphate <=> alpha-D-Glucose 6-phosphate (R00959, EC 5.4.2.2). Catalysed by phosphoglucomutase: C7N77_18145.
  D-Glucose => alpha-D-Glucose 6-phosphate. Protein N(pi)-phospho-L-histidine + D-Glucose <=> Protein histidine + alpha-D-Glucose 6-phosphate (R02738, EC 2.7.1.199). Catalysed by sugar PTS system EIIA component: C7N77_10120; glucose PTS system EIICB or EIICBA component: C7N77_07230, C7N77_09215.
  Salicin => Salicin 6-phosphate. Protein N(pi)-phospho-L-histidine + Salicin <=> Protein histidine + Salicin 6-phosphate (R04394, EC 2.7.1.-). Catalysed by beta-glucoside (arbutin/salicin/cellobiose) PTS system EIICB component: C7N77_15535; sugar PTS system EIIA component: C7N77_10120.
  Salicin 6-phosphate => beta-D-Glucose 6-phosphate. Salicin 6-phosphate + H2O <=> Salicyl alcohol + beta-D-Glucose 6-phosphate (R05134, EC 3.2.1.86). Catalysed by 6-phospho-beta-glucosidase: C7N77_07035; 6-phospho-beta-glucosidase: C7N77_15540, C7N77_06620, C7N77_07020.
  Arbutin => Arbutin 6-phosphate. Protein N(pi)-phospho-L-histidine + Arbutin <=> Protein histidine + Arbutin 6-phosphate (R05132, EC 2.7.1.-). Catalysed by beta-glucoside (arbutin/salicin/cellobiose) PTS system EIICB component: C7N77_15535; sugar PTS system EIIA component: C7N77_10120.
  Arbutin 6-phosphate => beta-D-Glucose 6-phosphate. Arbutin 6-phosphate + H2O <=> Hydroquinone + beta-D-Glucose 6-phosphate (R05133, EC 3.2.1.86). Catalysed by 6-phospho-beta-glucosidase: C7N77_07035; 6-phospho-beta-glucosidase: C7N77_15540, C7N77_06620, C7N77_07020.

Compounds on the reference map, across all species
Pyruvate; Acetyl-CoA; D-Glucose; Acetate; Oxaloacetate; Thiamin diphosphate; Phosphoenolpyruvate; Acetaldehyde; D-Fructose 6-phosphate; D-Glucose 1-phosphate; Glycerone phosphate; D-Glyceraldehyde 3-phosphate; (S)-Lactate; 3-Phospho-D-glycerate; beta-D-Glucose; 3-Phospho-D-glyceroyl phosphate; alpha-D-Glucose; D-Fructose 1,6-bisphosphate; Ethanol; 2-Phospho-D-glycerate; alpha-D-Glucose 6-phosphate; 2,3-Bisphospho-D-glycerate; beta-D-Glucose 6-phosphate; Salicin; 2-(alpha-Hydroxyethyl)thiamine diphosphate; Arbutin; Arbutin 6-phosphate; Salicin 6-phosphate; Enzyme N6-(lipoyl)lysine; Enzyme N6-(dihydrolipoyl)lysine; [Dihydrolipoyllysine-residue acetyltransferase] S-acetyldihydrolipoyllysine

Modules complete in this genome
  Glycolysis, core module involving three-carbon compounds (M00002)
  Gluconeogenesis, oxaloacetate => fructose-6P (M00003)
  Glycolysis (Embden-Meyerhof pathway), glucose => pyruvate (M00001)
  Pyruvate oxidation, pyruvate => acetyl-CoA (M00307)

Related pathways
  Citrate cycle (TCA cycle); Pentose phosphate pathway; Starch and sucrose metabolism; Pyruvate metabolism; Propanoate metabolism; Carbon fixation by Calvin cycle
